MapMan bin: RNA processing > pre-mRNA splicing > spliceosome-associated non-snRNP factor activities > splicing regulatory kinase (PRP4K)
Species: Brassica napus
Database: MapMan bin assignment (PLAZA 5.0)
Identifier: 16.2.6.8
Parent bin: RNA processing > pre-mRNA splicing > spliceosome-associated non-snRNP factor activities

Genes assigned to this bin (4):
C09p32050, C07p34860, A06p42450, A09p25060
